A KEGG organism pathway
Organism: Flavobacterium covae (Prokaryotes > Bacteria > Bacteroidota > Flavobacterium)
Derived from the reference map by orthology, which does not show that the pathway is active here.

[Reaction sequence 1]
(1) Pyruvate + Thiamin diphosphate => 2-(alpha-Hydroxyethyl)thiamine diphosphate. Pyruvate + Thiamin diphosphate <=> 2-(alpha-Hydroxyethyl)thiamine diphosphate + CO2 (R00014, EC 1.2.4.1). Catalysed by pyruvate dehydrogenase E1 component subunit alpha: AWN65_09855; pyruvate dehydrogenase E1 component subunit beta: AWN65_11705.
(2) 2-(alpha-Hydroxyethyl)thiamine diphosphate + Enzyme N6-(lipoyl)lysine <=> [Dihydrolipoyllysine-residue acetyltransferase] S-acetyldihydrolipoyllysine + Thiamin diphosphate (R03270, EC 1.2.4.1). Catalysed by pyruvate dehydrogenase E1 component subunit alpha: AWN65_09855; pyruvate dehydrogenase E1 component subunit beta: AWN65_11705.
(3) [Dihydrolipoyllysine-residue acetyltransferase] S-acetyldihydrolipoyllysine <=> Acetyl-CoA + Enzyme N6-(dihydrolipoyl)lysine. Acetyl-CoA + Enzyme N6-(dihydrolipoyl)lysine <=> CoA + [Dihydrolipoyllysine-residue acetyltransferase] S-acetyldihydrolipoyllysine (R02569, EC 2.3.1.12). Catalysed by pyruvate dehydrogenase E2 component (dihydrolipoyllysine-residue acetyltransferase): AWN65_09850.
Alternative to steps 1-3: Pyruvate => Acetyl-CoA. Pyruvate + CoA + NAD+ <=> Acetyl-CoA + CO2 + NADH + H+ (R00209, EC 1.2.1.104). Catalysed by pyruvate dehydrogenase E1 component subunit alpha: AWN65_09855; pyruvate dehydrogenase E1 component subunit beta: AWN65_11705; dihydrolipoyl dehydrogenase: AWN65_04745, AWN65_06450; pyruvate dehydrogenase E2 component (dihydrolipoyllysine-residue acetyltransferase): AWN65_09850.
(4) Enzyme N6-(dihydrolipoyl)lysine <=> Enzyme N6-(lipoyl)lysine. Enzyme N6-(dihydrolipoyl)lysine + NAD+ <=> Enzyme N6-(lipoyl)lysine + NADH + H+ (R07618, EC 1.8.1.4). Catalysed by dihydrolipoyl dehydrogenase: AWN65_04745, AWN65_06450.

[Further reactions]
(S)-Malate <=> Pyruvate + CO2. (S)-Malate + NADP+ <=> Pyruvate + CO2 + NADPH + H+ (R00216, EC 1.1.1.40). Catalysed by malate dehydrogenase (oxaloacetate-decarboxylating)(NADP+): AWN65_12475.
Oxaloacetate <=> (S)-Malate. (S)-Malate + NAD+ <=> Oxaloacetate + NADH + H+ (R00342, EC 1.1.1.37). Catalysed by malate dehydrogenase: AWN65_04265.
Phosphoenolpyruvate => Pyruvate. ATP + Pyruvate <=> ADP + Phosphoenolpyruvate (R00200, EC 2.7.1.40). Catalysed by pyruvate kinase: AWN65_01235.
Acetate <=> Acetyl adenylate. ATP + Acetate <=> Diphosphate + Acetyl adenylate (R00316, EC 6.2.1.1). Catalysed by acetyl-CoA synthetase: AWN65_04920.
Acetyl adenylate <=> Acetyl-CoA. Acetyl adenylate + CoA <=> AMP + Acetyl-CoA (R00236, EC 6.2.1.1). Catalysed by acetyl-CoA synthetase: AWN65_04920.
Acetyl-CoA => Acetoacetyl-CoA. 2 Acetyl-CoA <=> CoA + Acetoacetyl-CoA (R00238, EC 2.3.1.9). Catalysed by acetyl-CoA C-acetyltransferase: AWN65_03855.
Acetyl-CoA => Malonyl-CoA. ATP + Acetyl-CoA + HCO3- <=> ADP + Orthophosphate + Malonyl-CoA (R00742, EC 6.4.1.2). Catalysed by acetyl-CoA carboxylase, biotin carboxylase subunit: AWN65_00485; acetyl-CoA carboxylase carboxyl transferase subunit alpha: AWN65_07045; acetyl-CoA carboxylase carboxyl transferase subunit beta: AWN65_11825; acetyl-CoA carboxylase biotin carboxyl carrier protein: AWN65_00480.
Acetyl-CoA => alpha-Isopropylmalate. alpha-Isopropylmalate + CoA <=> Acetyl-CoA + 3-Methyl-2-oxobutanoic acid + H2O (R01213, EC 2.3.3.13). Catalysed by 2-isopropylmalate synthase: AWN65_09570.
Oxaloacetate <=> Phosphoenolpyruvate. ATP + Oxaloacetate <=> ADP + Phosphoenolpyruvate + CO2 (R00341, EC 4.1.1.49). Catalysed by phosphoenolpyruvate carboxykinase (ATP): AWN65_13945.
Phosphoenolpyruvate => Pyruvate. Nucleoside triphosphate + Pyruvate <=> NDP + Phosphoenolpyruvate (R02320, EC 2.7.1.40). Catalysed by pyruvate kinase: AWN65_01235.
(S)-Malate <=> Fumarate. (S)-Malate <=> Fumarate + H2O (R01082, EC 4.2.1.2). Catalysed by fumarate hydratase, class I: AWN65_00300.
(S)-Malate <=> Oxaloacetate. (S)-Malate + FAD <=> Oxaloacetate + FADH2 (R01257, EC 1.1.5.4). Catalysed by malate dehydrogenase (quinone): AWN65_07555.
Acetaldehyde <=> Acetate. Acetaldehyde + NAD+ + H2O <=> Acetate + NADH + H+ (R00710, EC 1.2.1.3). Catalysed by aldehyde dehydrogenase (NAD+): AWN65_06195.

The pathway described above: Pyruvate metabolism - Flavobacterium covae
KEGG pathway fcv00620
Class: Metabolism > Carbohydrate metabolism

[Modules complete in this genome]
Pyruvate oxidation, pyruvate => acetyl-CoA (M00307)
